EIF5A hypusination in Theobroma umbraticum

Class: Protein modification. Proteins placed by automatic annotation (unreviewed entries).

Member: deoxyhypusine monooxygenase (EC 1.14.99.29). Genes: LOC110413926 (A0A6J1A0X8)
  [eIF5A protein]-deoxyhypusine + AH2 + O2 = [eIF5A protein]-hypusine + A + H2O [RHEA:14101]
